Organism: Pannonibacter tanglangensis. Proteins placed by automatic annotation (unreviewed entries).

Sub-pathway: protein N(6)-(lipoyl)lysine from octanoyl-[acyl-carrier-protein]
Step 1 of 2: lipoyl(octanoyl) transferase (EC 2.3.1.181). Genes: lipB (GWI72_03705, A0A7X5F0B2)
  octanoyl-[ACP] + L-lysyl-[protein] = N(6)-octanoyl-L-lysyl-[protein] + holo-[ACP] + H(+) [RHEA:17665]
Step 2 of 2: lipoyl synthase (EC 2.8.1.8). Genes: lipA (GWI72_05800, A0A7X5F0Z8)
  [[Fe-S] cluster scaffold protein carrying a second [4Fe-4S](2+) cluster] + N(6)-octanoyl-L-lysyl-[protein] + 2 oxidized [2Fe-2S]-[ferredoxin] + 2 S-adenosyl-L-methionine + 4 H(+) = [[Fe-S] cluster scaffold protein] + N(6)-[(R)-dihydrolipoyl]-L-lysyl-[protein] + 4 Fe(3+) + 2 hydrogen sulfide + 2 5'-deoxyadenosine + 2 L-methionine + 2 reduced [2Fe-2S]-[ferredoxin] [RHEA:16585]

Pathway: protein lipoylation via endogenous pathway (protein modification) in Pannonibacter tanglangensis.
